A KEGG organism pathway
Organism: Aliarcobacter trophiarum (Prokaryotes > Bacteria > Campylobacterota > Aliarcobacter)
The steps and any description are KEGG's general ones. This genome's genes are matched to them by orthology.

Reactions
3-Hydroxyanthranilate => Cinnavalininate. 2 3-Hydroxyanthranilate + 4 Oxygen <=> Cinnavalininate + 2 Superoxide + 2 Hydrogen peroxide + 2 H+ (R02670, EC 1.11.1.6). Catalysed by catalase: katA (ATR_0438).
2-Oxoadipate => Glutaryl-CoA. 2-Oxoadipate + CoA + NAD+ <=> Glutaryl-CoA + CO2 + NADH + H+ (R01933, EC 1.2.1.-). Catalysed by dihydrolipoyl dehydrogenase: lpdA (ATR_0794).

The pathway described above: Tryptophan metabolism - Aliarcobacter trophiarum
KEGG pathway atp00380
Class: Metabolism > Amino acid metabolism
